5-phospho-alpha-D-ribose 1-diphosphate biosynthesis in Nostocoides japonicum T1-X7

Class: Metabolic intermediate biosynthesis. Proteins placed by automatic annotation (unreviewed entries).

Sub-pathway: 5-phospho-alpha-D-ribose 1-diphosphate from D-ribose 5-phosphate (route I)
Step 1 of 1: ribose-phosphate diphosphokinase (EC 2.7.6.1). Genes: prs (BN12_2770009, A0A077LWN5)
  D-ribose 5-phosphate + ATP = 5-phospho-alpha-D-ribose 1-diphosphate + AMP + H(+) [RHEA:15609]
